Tryptophan metabolism in Puccinia graminis f. sp. tritici (strain CRL 75-36-700-3 / race SCCL)
Subsystem of Path2Models BMID000000142840, a genome-scale metabolic model of Puccinia graminis f. sp. tritici (strain CRL 75-36-700-3 / race SCCL). It holds 17 reactions and 11 genes.
The model assigns no subsystems; reactions are grouped by the KEGG pathway of their KEGG reaction, so a group may be only a fragment of its pathway. Arrows are two-way because the pipeline did not curate directions.

1. (S)-3-Hydroxybutanoyl-CoA hydro-lyase, EC 4.2.1.-, 4.2.1.116, 4.2.1.17, 4.2.1.55
   H2O + crotonoyl-CoA(4-) <=> (S)-3-hydroxybutanoyl-CoA(4-)  (intracellular)
   Genes: PGTG_08623
   KEGG R03026

2. (S)-3-Hydroxybutanoyl-CoA:NAD+ oxidoreductase, EC 1.1.1.157, 1.1.1.211, 1.1.1.35
   H(+) + NADH(2-) + acetoacetyl-CoA(4-) <=> (S)-3-hydroxybutanoyl-CoA(4-) + NAD(+)  (intracellular)
   Genes: PGTG_18721
   KEGG R01975

3. 2-oxoadipate dehydrogenase complex, EC 1.2.1.52, 1.2.4.2, 1.8.1.4, 2.3.1.61
   CoA + 2-oxoadipate(2-) + NAD(+) <=> NADH(2-) + CO(2) + glutaryl-CoA(5-)  (intracellular)
   Genes: PGTG_02140
   KEGG R01933

4. Glutaryl-CoA:(acceptor) 2,3-oxidoreductase (decarboxylating), EC 1.3.8.6, 1.3.99.7
   CO(2) + crotonoyl-CoA(4-) + a reduced electron-transfer flavoprotein <=> Electron-transferring flavoprotein + glutaryl-CoA(5-)  (intracellular)
   Genes: PGTG_12279
   KEGG R02488

5. Acetyl-CoA:acetyl-CoA C-acetyltransferase, EC 2.3.1.16, 2.3.1.9
   CoA + acetoacetyl-CoA(4-) <=> 2 acetyl-CoA(4-)  (intracellular)
   Genes: PGTG_16894
   KEGG R00238

6. R02670, EC 1.11.1.21, 1.11.1.6
   2 H(+) + 2 hydrogen peroxide + 2 superoxide + Cinnavalininate <=> 2 3-hydroxyanthranilate + 4 dioxygen  (intracellular)
   Genes: PGTG_14885
   KEGG R02670

7. 3-Hydroxyanthranilate:oxygen 3,4-oxidoreductase (decyclizing), EC 1.13.11.6
   H(+) + cis,cis-2-amino-3-(3-oxoprop-1-enyl)but-2-enedioate <=> 3-hydroxyanthranilate + dioxygen  (intracellular)
   Genes: PGTG_08210
   KEGG R02665

8. 3-Hydroxy-L-kynurenine hydrolase, EC 3.7.1.3
   H2O + 3-hydroxy-L-kynurenine zwitterion <=> H(+) + L-alanine zwitterion + 3-hydroxyanthranilate  (intracellular)
   Genes: PGTG_18997
   KEGG R02668

9. Formylkynurenine hydrolase, EC 3.7.1.3
   H(+) + N-formylanthranilate + L-alanine zwitterion <=> N-formyl-L-kynurenine zwitterion + H2O  (intracellular)
   Genes: PGTG_18997
   KEGG R03936

10. L-tryptophan:oxygen 2,3-oxidoreductase (decyclizing), EC 1.13.11.11, 1.13.11.52
   dioxygen + L-tryptophan zwitterion <=> N-formyl-L-kynurenine zwitterion  (intracellular)
   Genes: PGTG_09355
   KEGG R00678

11. L-Kynurenine hydrolase, EC 3.7.1.3
   H2O + L-kynurenine zwitterion <=> H(+) + anthranilate + L-alanine zwitterion  (intracellular)
   Genes: PGTG_18997
   KEGG R00987

12. melatonin:oxygen 2,3-dioxygenase (indole-decyclizing), EC 1.13.11.42, 1.13.11.52
   melatonin + dioxygen <=> N1-acetyl-N2-formyl-5-methoxykynuramine  (intracellular)
   Genes: PGTG_09355
   KEGG R03628

13. 5-hydroxytryptamine:oxygen 2,3-dioxygenase (indole-decyclizing), EC 1.13.11.42, 1.13.11.52
   Formyl-5-hydroxykynurenamine <=> serotonin + dioxygen  (intracellular)
   Genes: PGTG_09355
   KEGG R02909

14. 5-hydroxy-L-tryptophan:oxygen 2,3-dioxygenase (indole-decyclizing), EC 1.13.11.42, 1.13.11.52
   dioxygen + 5-hydroxy-L-tryptophan zwitterion <=> 5-hydroxy-N-formylkynurenine  (intracellular)
   Genes: PGTG_09355
   KEGG R02702

15. L-Kynurenine,NADPH:oxygen oxidoreductase (3-hydroxylating), EC 1.14.13.9
   H2O + NADP(+) + 3-hydroxy-L-kynurenine zwitterion <=> H(+) + L-kynurenine zwitterion + dioxygen + NADPH  (intracellular)
   Genes: PGTG_14347
   KEGG R01960

16. L-Kynurenine:2-oxoglutarate aminotransferase, EC 2.6.1.7
   2-oxoglutarate + L-kynurenine zwitterion <=> 4-(2-aminophenyl)-2,4-dioxobutanoate + L-glutamate  (intracellular)
   Genes: PGTG_10514
   KEGG R01956

17. 3-Hydroxy-L-kynurenine:2-oxoglutarate aminotransferase, EC 2.6.1.7
   2-oxoglutarate + 3-hydroxy-L-kynurenine zwitterion <=> 4-(2-amino-3-hydroxyphenyl)-2,4-dioxobutanoate + L-glutamate  (intracellular)
   Genes: PGTG_10514
   KEGG R04171

Genes: PGTG_08623, PGTG_16894, PGTG_12279, PGTG_14885, PGTG_09355, PGTG_02140, PGTG_08210, PGTG_18997, PGTG_14347, PGTG_10514, PGTG_18721